Predicted complex TTC4-ZNF532
Organism: Homo sapiens
Complex Portal accession: CPX-19073

Components:
TTC4 (Hsp70/Hsp90 co-chaperone CNS1 homolog, UniProt O95801)
ZNF532 (Zinc finger protein 532, UniProt Q9HCE3)

hu.MAP: huMAP3_04538.1
Evidence: machine learning method evidence used in automatic assertion (ECO:0008004)